stearate biosynthesis II (bacteria and plants)

Organism: Solanum lycopersicum
Source: TomatoCyc table of 20230103 (computationally predicted pathway/genome database)

Reactions in order:
1. a palmitoyl-[acp] + malonyl-CoA + H+ => a 3-oxooctadecanoyl-[acp] + CO2 + coenzyme A (EC 2.3.1.41; RXN-9632)
   enzyme: beta-ketoacyl-[acyl-carrier-protein] synthase I, encoded by Solyc09g031528.1, Solyc08g062275.2, Solyc08g016170.3, Solyc07g049570.3, Solyc07g032788.2, Solyc02g070790.3
2. a 3-oxooctadecanoyl-[acp] + NADPH + H+ => a (3R)-3-hydroxyoctadecanoyl-[acp] + NADP+ (EC 1.1.1.100; RXN-9633)
   enzyme: 3-oxoacyl-[acyl-carrier-protein] reductase, encoded by Solyc12g100280.4, Solyc12g044940.2, Solyc10g080890.2, Solyc10g006860.5, Solyc06g071910.3, Solyc05g014560.3, Solyc03g111080.3, Solyc03g111070.3, Solyc03g111060.3, Solyc01g103100.3
3. a (3R)-3-hydroxyoctadecanoyl-[acp] => a (2E)-octadec-2-enoyl-[acp] + H2O (EC 4.2.1.59; RXN-9634)
   enzyme: 3-hydroxyacyl-[acyl-carrier-protein] dehydratase, encoded by Solyc01g105060.3
4. a (2E)-octadec-2-enoyl-[acp] + NADH + H+ => a stearoyl-[acp] + NAD+ (EC 1.3.1.9; RXN-9635)
   enzyme: enoyl-[acyl-carrier-protein] reductase (NADH), encoded by Solyc10g078740.2, Solyc01g105370.4
5. a stearoyl-[acp] + H2O => stearate + a soluble [acyl-carrier protein] + H+ (EC 3.1.2.14; RXN-9548)
   enzyme: oleoyl-[acyl-carrier-protein] hydrolase, encoded by Solyc12g006930.2
6. stearate + coenzyme A + ATP => stearoyl-CoA + AMP + diphosphate (EC 6.2.1.3; RXN-16380)
   enzyme: long-chain-fatty-acid--CoA ligase, encoded by Solyc12g009040.3, Solyc11g018580.2, Solyc09g075790.3, Solyc09g075770.3, Solyc08g082280.4, Solyc08g008310.3, Solyc07g054475.1, Solyc07g045290.3, Solyc05g041520.1, Solyc03g078320.1, Solyc03g078310.1, Solyc02g088710.4, Solyc01g109180.4, Solyc01g104210.3, Solyc01g099100.4, Solyc01g095750.3, Solyc01g079240.3

Genes (37): Solyc09g031528, Solyc08g062275, Solyc08g016170, Solyc07g049570, Solyc07g032788, Solyc02g070790, Solyc12g100280, Solyc12g044940, Solyc10g080890, Solyc10g006860, Solyc06g071910, Solyc05g014560, Solyc03g111080, Solyc03g111070, Solyc03g111060, Solyc01g103100, Solyc01g105060, Solyc10g078740, Solyc01g105370, Solyc12g006930, Solyc12g009040, Solyc11g018580, Solyc09g075790, Solyc09g075770, Solyc08g082280, Solyc08g008310, Solyc07g054475, Solyc07g045290, Solyc05g041520, Solyc03g078320, Solyc03g078310, Solyc02g088710, Solyc01g109180, Solyc01g104210, Solyc01g099100, Solyc01g095750, Solyc01g079240

Identifier: PWY-5989
Synonyms: stearic acid biosynthesis
Pathway class: Stearate Biosynthesis
Part of: superpathway of fatty acid biosynthesis II (plant)
Linked pathways: a palmitoyl-[acp] -> palmitate biosynthesis II (type II fatty acid synthase); palmitate -> palmitate biosynthesis II (type II fatty acid synthase)
Evidence in the reference record: computational

Summary (from the reference record of this pathway):
Stearate is a saturated fatty acid that occurs in many animal and vegetable fats and oils. It is an important constituent of milk fats, lard, and cocoa and shea butters. Stearate was first described by Michel Eugene Chevreul in 1823, and its name comes from Greek for "hard fat", reflecting the fact that stearate forms a waxy solid. In plants elongation to stearate appears to continue via [acp]-bound intermediates, and stearoyl-[acp] has been detected in many species [PMID 4831331]. The elongation from palmitoyl-[acp] to stearoyl-[acp] is catalyzed by KASII (beta-ketoacyl-[acp] synthase II). Stearoyl-[acp] can be hydrolyzed by acyl-ACP thioesterase enzymes, in which case the free fatty acids are exported to the cytosol [PMID 7734968]. A second route involves acyl-ACP desaturase enzymes, which introduce a double bond in the 9 position of stearoyl-[acp] to generate oleoyl-[acp] (see oleate biosynthesis I (plants)). Since the activity of the desaturase enzymes is often very high, oleate is often the main product of intraplastidial fatty acid synthesis [PMID 8652653].
